Ascorbate and aldarate metabolism - Cercocebus atys (sooty mangabey)
KEGG pathway caty00053
Organism: Cercocebus atys (sooty mangabey) (Eukaryotes > Animals > Mammals > Primates)
Projected from a reference pathway through KEGG orthologs, so not all of it need apply to this organism.
Class: Metabolism > Carbohydrate metabolism

Ascorbate biosynthesis, animals, glucose-1P => ascorbate (module M00129, partly present):
Step 1: D-Glucose 1-phosphate => UDP-glucose. UTP + D-Glucose 1-phosphate <=> Diphosphate + UDP-glucose (R00289, EC 2.7.7.9). Catalysed by UTP--glucose-1-phosphate uridylyltransferase: UGP2 (105576460).
Step 2: UDP-glucose => UDP-glucuronate. UDP-glucose + H2O + 2 NAD+ <=> UDP-glucuronate + 2 NADH + 2 H+ (R00286, EC 1.1.1.22). Catalysed by UDPglucose 6-dehydrogenase: UGDH (105584843).
Step 3: UDP-glucuronate <=> beta-D-Glucuronoside. UDP-glucuronate + ROH <=> UDP + beta-D-Glucuronoside (R01383, EC 2.4.1.17). Catalysed by glucuronosyltransferase: 105578500, 105578518, UGT2B15 (105596103), 105596104, 105596105, 105596174, UGT2B4 (105596175), 105596177, UGT2A3 (105596178), UGT2A1 (105596183).
Step 4: beta-D-Glucuronoside => D-Glucuronate. H2O + beta-D-Glucuronoside <=> D-Glucuronate + Alcohol (R01478, EC 3.2.1.31). Catalysed by beta-glucuronidase: 105581544, 105593425, GUSB (105593433); klotho: KL (105587890).
Step 5: D-Glucuronate <=> L-Gulonate. L-Gulonate + NADP+ <=> D-Glucuronate + NADPH + H+ (R01481, EC 1.1.1.2). Catalysed by alcohol dehydrogenase (NADP+): AKR1A1 (105594587).
Step 6: L-Gulonate <=> L-Gulono-1,4-lactone. L-Gulono-1,4-lactone + H2O <=> L-Gulonate (R02933, EC 3.1.1.17). Catalysed by gluconolactonase: RGN (105590519).
Step 7: L-Gulono-1,4-lactone => Ascorbate. Reaction R03184 then R00647 or R10053. No gene is listed for this step.

Further reactions:
* L-Galactose => L-Galactono-1,4-lactone. L-Galactose + NAD+ <=> L-Galactono-1,4-lactone + NADH + H+ (R07675, EC 1.1.1.122). Catalysed by D-threo-aldose 1-dehydrogenase: HSD17B14 (105595257).
* UDP-glucuronate => D-Glucuronate. UDP-glucuronate + H2O <=> UDP + D-Glucuronate (R08615, EC 2.4.1.17). Catalysed by glucuronosyltransferase: 105578500, 105578518, UGT2B15, 105596104, 105596105, 105596174, UGT2B4, 105596177, UGT2A3, UGT2A1.
* D-Glucuronolactone <=> D-Glucarate. D-Glucuronolactone + NAD+ + 2 H2O <=> D-Glucarate + NADH + H+ (R02957, EC 1.2.1.3). Catalysed by aldehyde dehydrogenase (NAD+): ALDH2 (105573170), ALDH1B1 (105593068), ALDH3A2 (105593727), ALDH16A1 (105595288); aldehyde dehydrogenase family 9 member A1: ALDH9A1 (105598281); aldehyde dehydrogenase family 7 member A1: ALDH7A1 (105599693).
* 2,5-Dioxopentanoate <=> 2-Oxoglutarate. 2,5-Dioxopentanoate + NADP+ + H2O <=> 2-Oxoglutarate + NADPH + H+ (R00264, EC 1.2.1.3). Catalysed by aldehyde dehydrogenase (NAD+): ALDH2, ALDH1B1, ALDH3A2, ALDH16A1.
